# Cellular respiration > oxidative phosphorylation > cytochrome c oxidase complex > accessory assembly components > component SURF1

Organism: Solanum lycopersicum
Source: MapMan bin assignment (PLAZA 5.0)

Genes assigned to this bin (1):
- Solyc03g118610.4

Identifier: 2.4.5.2.8
Parent bin: Cellular respiration > oxidative phosphorylation > cytochrome c oxidase complex > accessory assembly components
